Nitrogen metabolism in Fonsecaea pedrosoi CBS 271.37

Class: Energy metabolism. Proteins placed by automatic annotation (unreviewed entries).

Member: glutamate synthase (NADH) (EC 1.4.1.14). Genes: Z517_06406 (A0A0D2DPU9)
  2 L-glutamate + NAD(+) = L-glutamine + 2-oxoglutarate + NADH + H(+) [RHEA:13753]
